Organism: Sphingomonas zeae. Proteins placed by automatic annotation (unreviewed entries).

Member: glycerol-3-phosphate dehydrogenase [NAD(P)(+)] (EC 1.1.1.94); glycerol-3-phosphate dehydrogenase (NAD(+)) (EC 1.1.1.8). Genes: gpsA (HP438_09495, A0A7Y6B4P1)
  sn-glycerol 3-phosphate + NAD(+) = dihydroxyacetone phosphate + NADH + H(+) [RHEA:11092]
  sn-glycerol 3-phosphate + NADP(+) = dihydroxyacetone phosphate + NADPH + H(+) [RHEA:11096]

Pathway: glycerophospholipid metabolism (membrane lipid metabolism) in Sphingomonas zeae.
